Siroheme biosynthesis in Jannaschia seosinensis

Class: Porphyrin-containing compound metabolism. Proteins placed by automatic annotation (unreviewed entries).

Sub-pathway: sirohydrochlorin from precorrin-2
Step 1 of 1: precorrin-2 dehydrogenase (EC 1.3.1.76). Genes: cysG (JSE7799_00856, A0A0M7B729)
  precorrin-2 + NAD(+) = sirohydrochlorin + NADH + 2 H(+) [RHEA:15613]

Not placed at a step:
Other members. Genes: cobA (JSE7799_03637, A0A0M7BDL9)
